MapMan bin: Vesicle trafficking > endocytic trafficking > Retromer-mediated protein recycling
Species: Chenopodium quinoa
Database: MapMan bin assignment (PLAZA 5.0)
Identifier: 22.4.2
Parent bin: Vesicle trafficking > endocytic trafficking
Child terms with annotated genes: Vesicle trafficking > endocytic trafficking > Retromer-mediated protein recycling > Retromer complex (10); Vesicle trafficking > endocytic trafficking > Retromer-mediated protein recycling > regulatory factor (SNX1) (2); Vesicle trafficking > endocytic trafficking > Retromer-mediated protein recycling > regulatory factor (SNX2) (4); Vesicle trafficking > endocytic trafficking > Retromer-mediated protein recycling > BLOC-1 regulatory complex (3)

Vesicle trafficking > endocytic trafficking > Retromer-mediated protein recycling > Retromer complex (10):
AUR62003335, AUR62015799, AUR62017840, AUR62040562, LOC110681939, LOC110694739, LOC110716728, LOC110716986, LOC110720940, LOC110721122

Vesicle trafficking > endocytic trafficking > Retromer-mediated protein recycling > regulatory factor (SNX1) (2):
LOC110729792, AUR62036997

Vesicle trafficking > endocytic trafficking > Retromer-mediated protein recycling > regulatory factor (SNX2) (4):
AUR62009667, AUR62012315, LOC110688509, LOC110699346

Vesicle trafficking > endocytic trafficking > Retromer-mediated protein recycling > BLOC-1 regulatory complex (3):
LOC110684662, LOC110684211, AUR62023135
